# IgSF CAM signaling - Bos javanicus (banteng)
KEGG pathway bjv04517
Organism: Bos javanicus (banteng) (Eukaryotes > Animals > Mammals > Artiodactyla)
Genes are placed on KEGG's reference pathway by orthology. The organism may not use every step.
Only part of this genome's gene assignments is listed here.

Interactions and regulation (reference wiring, genes placed by orthology):
- Key: -> activation, -| inhibition, => induced expression, =| repressed expression, --- binding, -+- dissociation, ..> indirect effect, -/- lost interaction, ... state change.
- NRCAM --- NRCAM
- NRCAM -> PLXNA2 group (PLXNA2, PLXNA1, PLXNA3, PLXNA4); ANK3; EZR; KCNQ2
- ANK3 --- SPTBN4 group (SPTBN4, SPTBN5, SPTBN1, SPTAN1, SPTBN2)
- EZR --- ACTG1/ACTB
- PTK2 -> FYN
- FYN -> RHOA
- F11R --- F11R
- F11R -> AFDN; RAPGEF6/RAPGEF2; the complex of PARD3 + PARD6A/PARD6G/PARD6B + PRKCI; TJP2
- NFASC --- NRCAM
- CNTN1 --- NRCAM
- GLDN --- NRCAM
- NTN1 --- UNC5D group (UNC5D, UNC5B, UNC5C, UNC5A)
- UNC5D group -> PTPN11
- PTK2 -> UNC5D group (phosphorylation)
- PLCG1/PLCG2 -> D-myo-Inositol 1,4,5-trisphosphate
- ITGA5/ITGB3 --- F11R
- ITGAL/ITGB2 --- F11R
- JAM2/JAM3 --- JAM2
- JAM2 -> the complex of PARD3 + PARD6A/PARD6G/PARD6B + PRKCI; TJP2
- ITGA4/ITGB1 --- JAM2
- JAM2/JAM3 --- JAM3
- JAM3 -> the complex of PARD3 + PARD6A/PARD6G/PARD6B + PRKCI; TJP2
- CXADR --- JAM3
- ITGAM/ITGB2 --- JAM3
- L1CAM --- L1CAM
- L1CAM -> KDR; FGFR1; PLXNA2 group; ANK3; EZR
- CNTN1 --- L1CAM
- GLDN --- NFASC
- NFASC -> ANK3; EZR; SCN8A
- SLIT1/SLIT2 --- ROBO1
- ROBO1 -> ABL1
- ROBO1 -| AKT3/AKT2/AKT1
- ABL1 -| CTNNB1 (phosphorylation)
- AKT3/AKT2/AKT1 -| GSK3B (phosphorylation)
- GSK3B -| CTNNB1 (phosphorylation)
- ITGAX/ITGB2 --- JAM3
- ITGA5/ITGB3 --- JAM3
- IGSF5 --- IGSF5
- IGSF5 -> MAGI1
- JAML/JAM3 --- CXADR
- CXADR -> MPDZ; MAGI1; RAPGEF6
- CXADR --- CXADR
- NRCAM --- NFASC
- the complex of CNTNAP1 + CNTN1 --- NFASC
- the complex of WASL + PAK6/PAK2/PAK3 -> ACTG1/ACTB
- ESAM --- ESAM
- ESAM -> MAGI1
- CLMP --- CLMP
- JAML --- JAML
- CXADR --- JAML
- CNTN1 --- CNTN1
- CNTN1 -> FYN
- NFASC --- CNTN1
- L1CAM --- CNTN1
- NRCAM --- CNTN1
- PTPRZ1 --- CNTN1
- CNTNAP1 -> CNTN1
- SLIT2 --- ROBO1
- ROBO1 -> UNC5D group; CDC42; PXN; GIT1
- UNC5D group -| KDR
- GIT1 -| ARF6
- PXN -| ARF6
- CDC42 -> BAIAP2
- BAIAP2 -> ACTG1/ACTB (indirect effect)
- ITGA4/ITGB1 --- JAML
- PTPRF --- PTPRF
- PTPRF -> the complex of CASKIN2/CASKIN1 + CASK; TRIO
- TRIO -> RHOA
- LRRC4B --- PTPRF
- LRRC4C --- PTPRF
- NPHS2 -> TRPC6; ACTG1/ACTB
- MAGI1 -> ACTG1/ACTB
- WASL -> ARPC5 group (ARPC5, ARPC5L, ARPC4, ARPC3, ARPC1B, ARPC1A, ACTR3B, ACTR3, ARPC2, 133260422 [ARPC3], 133258512 [ARPC1A_B]) (indirect effect)
- ARPC5 group -> ACTG1/ACTB
- CTNNB1 --- 133230354 [CDH1]
- MPZ --- MPZ
- MPZ -> 133260583 [PMP2]; PMP22
- FGA/FGB/FGG --- 133250646 [ICAM1]
- 133250646 [ICAM1] -> PRKCA/PRKCB/PRKCG (indirect effect) via Calcium cation
- 133250646 [ICAM1] -> RHOA (indirect effect)
- 133250646 [ICAM1] -> MSN/RDX/EZR; ACTN4/ACTN1
- RHOA -> PTK2; BCAR1; PXN; MYLK3 group (MYLK3, MYLK4, MYLK, MYLK2) (indirect effect)
- RHOA -> MSN/RDX/EZR; ACTN4/ACTN1
- ACTN4/ACTN1 --- ACTG1/ACTB
- MSN/RDX/EZR --- ACTG1/ACTB
- PRKCA/PRKCB/PRKCG -> MAPK14 group (MAPK14, MAPK13, MAPK12, MAPK11); MAPK8/MAPK10/MAPK9; MAPK1/MAPK3 (indirect effect)
- ITGAM/ITGB2 --- 133250646 [ICAM1]
- ITGAL/ITGB2 --- 133250646 [ICAM1]
- NECTIN3/NECTIN2 --- NECTIN2
- NECTIN2 -> AFDN
- AFDN -> SSX2IP; ACTN4/ACTN1; SORBS1; VCL; CDC42
- SSX2IP -> ACTG1/ACTB
- ACTN4/ACTN1 -> ACTG1/ACTB
- CDC42 -> IQGAP1 (indirect effect)
- SORBS1 -> ACTG1/ACTB
- VCL -> ACTG1/ACTB
- TIGIT --- NECTIN2
- GD1b/D-Galactosyl-N-acetyl-D-galactosaminyl-(N-acetylneuraminyl)-D-galactosyl-D-glucosylceramide/N-Acetylneuraminyl-D-galactosyl-N-acetyl-D-galactosaminyl-(N-acetylneuraminyl)-D-galactosyl-D-glucosylceramide --- MAG
- MAG -> TUBB2A group (TUBB2A, TUBB, TUBB6, TUBB4A, TUBB4B, TUBB1, 133236780 [TUBB], 133240301 [TUBB]); DYNLL1 group (DYNLL1, 133242998 [DYNLL], 133256740 [DYNLL], 133259930 [DYNLL])
- DOK2 -> RASA1 (indirect effect)
- NECTIN3/NECTIN2/NECTIN4 --- NECTIN3
- NECTIN3 -> AFDN
- TIGIT --- NECTIN3
- NECTIN4 --- NECTIN4
- NECTIN4 -> AFDN
- CADM4/CADM3 --- CADM3
- CADM3 -> CASK; PALS2
- PALS2 -> ACTG1/ACTB (indirect effect)
- CASK -> ACTG1/ACTB (indirect effect)
- CD244 -> SH2D1A; PTPN11; CSK
- SH2D1A -> FYN
- FYN -> PRKCQ (phosphorylation)
- FYN -> PLCG1/PLCG2 (phosphorylation)
- PLCG1/PLCG2 -> Calcium cation (indirect effect)
- PLCG1/PLCG2 -> MAPK1/MAPK3 (indirect effect)
- GRB2 -> PIK3R1 group (PIK3R1, PIK3R3, PIK3R2, PIK3CD, PIK3CA, PIK3CB) (indirect effect)
- PIK3R1 group -> AKT3/AKT2/AKT1 (indirect effect)
- AKT3/AKT2/AKT1 -| FOXO1 (phosphorylation)
- VAV3/VAV2 -> PLCG1/PLCG2 (indirect effect)
- CD86 --- CD28
- CD28 -> PIK3R1 group; GRB2
- PIK3R1 group -> PDPK1 (indirect effect)
- PDPK1 -> AKT3/AKT2/AKT1 (indirect effect)
- NECTIN3/NECTIN2 --- TIGIT
- TIGIT -> GRB2

Genes:
- MYLK3 (133229518): myosin-light-chain kinase [K00907; EC 2.7.11.18]
- MYLK4 (133236799): myosin-light-chain kinase [K00907; EC 2.7.11.18]
- MYLK (133242089): myosin-light-chain kinase [K00907; EC 2.7.11.18]
- MYLK2 (133259559): myosin-light-chain kinase [K00907; EC 2.7.11.18]
- PIK3CD (133227815): phosphatidylinositol-4,5-bisphosphate 3-kinase catalytic subunit alpha/beta/delta [K00922; EC 2.7.1.153]
- PIK3CA (133246704): phosphatidylinositol-4,5-bisphosphate 3-kinase catalytic subunit alpha/beta/delta [K00922; EC 2.7.1.153]
- PIK3CB (133249688): phosphatidylinositol-4,5-bisphosphate 3-kinase catalytic subunit alpha/beta/delta [K00922; EC 2.7.1.153]
- PLCG1 (133259725): phosphatidylinositol phospholipase C, gamma-1 [K01116; EC 3.1.4.11]
- CTNNB1 (133235098): catenin beta 1 [K02105]
- PIK3R1 (133233505): phosphoinositide-3-kinase regulatory subunit alpha/beta/delta [K02649]
- PIK3R3 (133244661): phosphoinositide-3-kinase regulatory subunit alpha/beta/delta [K02649]
- PIK3R2 (133250392): phosphoinositide-3-kinase regulatory subunit alpha/beta/delta [K02649]
- PRKCA (133232989): classical protein kinase C alpha type [K02677; EC 2.7.11.13]
- GSK3B (133237455): glycogen synthase kinase 3 beta [K03083; EC 2.7.11.26]
- TRAF6 (133226980): TNF receptor-associated factor 6 [K03175; EC 2.3.2.27]
- 133256875: TNF receptor-associated factor 6 [K03175; EC 2.3.2.27]
- FGA (133228490): fibrinogen alpha chain [K03903]
- FGB (133228491): fibrinogen beta chain [K03904]
- FGG (133228489): fibrinogen gamma chain [K03905]
- PARD3 (133259013): partitioning defective protein 3 [K04237]
- RASA1 (133251648): Ras GTPase-activating protein 1 [K04352]
- FGFR1 (133240011): fibroblast growth factor receptor 1 [K04362; EC 2.7.10.1]
- GRB2 (133232885): growth factor receptor-bound protein 2 [K04364]
- MAP2K1 (133255661): mitogen-activated protein kinase kinase 1 [K04368; EC 2.7.12.2]
- MAP2K2 (133250870): mitogen-activated protein kinase kinase 2 [K04369; EC 2.7.12.2]
- MAPK1 (133229177): mitogen-activated protein kinase 1/3 [K04371; EC 2.7.11.24]
- MAPK3 (133238450): mitogen-activated protein kinase 1/3 [K04371; EC 2.7.11.24]
- CDC42 (133233811): cell division control protein 42 [K04393]
- PAK2 (133244618): p21-activated kinase 2 [K04410; EC 2.7.11.1]
- MAPK8 (133240572): mitogen-activated protein kinase 8/9/10 (c-Jun N-terminal kinase) [K04440; EC 2.7.11.24]
- MAPK10 (133249809): mitogen-activated protein kinase 8/9/10 (c-Jun N-terminal kinase) [K04440; EC 2.7.11.24]
- MAPK9 (133250268): mitogen-activated protein kinase 8/9/10 (c-Jun N-terminal kinase) [K04440; EC 2.7.11.24]
- MAPK14 (133236154): p38 MAP kinase [K04441; EC 2.7.11.24]
- MAPK13 (133236156): p38 MAP kinase [K04441; EC 2.7.11.24]
- MAPK12 (133248575): p38 MAP kinase [K04441; EC 2.7.11.24]
- MAPK11 (133248576): p38 MAP kinase [K04441; EC 2.7.11.24]
- AKT3 (133227689): RAC serine/threonine-protein kinase [K04456; EC 2.7.11.1]
- AKT2 (133230605): RAC serine/threonine-protein kinase [K04456; EC 2.7.11.1]
- AKT1 (133234666): RAC serine/threonine-protein kinase [K04456; EC 2.7.11.1]
- RHOA (133235749): Ras homolog gene family, member A [K04513]
- IL1RAP (133245035): interleukin 1 receptor accessory protein [K04723]
- SCN8A (133247360): voltage-gated sodium channel type VIII alpha [K04840]
- KCNA1 (133248280): potassium voltage-gated channel Shaker-related subfamily A member 1 [K04874]
- KCNA2 (133244129): potassium voltage-gated channel Shaker-related subfamily A member 2 [K04875]
- KCNQ2 (133259414): potassium voltage-gated channel KQT-like subfamily member 2 [K04927]
- TRPC6 (133261649): transient receptor potential cation channel subfamily C member 6 [K04969]
- KDR (133249556): kinase insert domain protein receptor [K05098; EC 2.7.10.1]
- NTRK3 (133234141): neurotrophic tyrosine kinase, receptor type 3 [K05101; EC 2.7.10.1]
- CD86 (133240051): CD86 antigen [K05413]
- BAIAP2 (133232775): BAI1-associated protein 2 [K05627]
- MAGI1 (133235242): atrophin-1 interacting protein 3 (BAI1-associated protein 1) [K05631]
- 133230354: cadherin 1, type 1, E-cadherin [K05689]
- ACTG1 (133232765): actin beta/gamma 1 [K05692]
- ACTB (133238783): actin beta/gamma 1 [K05692]
- PTPRF (133244698): receptor-type tyrosine-protein phosphatase F [K05695; EC 3.1.3.48]
- ACTN4 (133230545): actinin alpha 1/4 [K05699]
- ACTN1 (133254874): actinin alpha 1/4 [K05699]
- VCL (133240645): vinculin [K05700]
- AFDN (133254313): afadin [K05702]
- FYN (133254388): tyrosine-protein kinase Fyn [K05703; EC 2.7.10.2]
- ITGAL (133238491): integrin alpha L [K05718]
- ITGB1 (133259024): integrin beta 1 [K05719]
- PTK2 (133260283): focal adhesion kinase 1 [K05725; EC 2.7.10.2]
- BCAR1 (133229961): breast cancer anti-estrogen resistance 1 [K05726]
- CSK (133234372): C-terminal Src kinase [K05728; EC 2.7.10.4]
- VAV3 (133244192): guanine nucleotide exchange factor VAV [K05730]
- VAV2 (133256632): guanine nucleotide exchange factor VAV [K05730]
- PAK3 (133243049): p21-activated kinase 3 [K05733; EC 2.7.11.1]
- PAK6 (133256054): p21-activated kinase 6 [K05735; EC 2.7.11.1]
- GIT1 (133231336): G protein-coupled receptor kinase interactor 1 [K05737]
- ARPC5 (133228089): actin related protein 2/3 complex, subunit 5 [K05754]
- ARPC5L (133256469): actin related protein 2/3 complex, subunit 5 [K05754]
- ARPC4 (133235160): actin related protein 2/3 complex, subunit 4 [K05755]
- ARPC3 (133228415): actin related protein 2/3 complex, subunit 3 [K05756]
- 133260422: actin related protein 2/3 complex, subunit 3 [K05756]
- ARPC1B (133238724): actin related protein 2/3 complex, subunit 1A/1B [K05757]
- ARPC1A (133238725): actin related protein 2/3 complex, subunit 1A/1B [K05757]
- 133258512: actin related protein 2/3 complex, subunit 1A/1B [K05757]
- ARPC2 (133228814): actin related protein 2/3 complex, subunit 2 [K05758]
- PXN (133228922): paxillin [K05760]
- RDX (133261704): radixin [K05762]
- MSN (133243417): moesin [K05763]
- LYN (133260435): tyrosine-protein kinase Lyn [K05854; EC 2.7.10.2]
- PLCG2 (133229919): phosphatidylinositol phospholipase C, gamma-2 [K05859; EC 3.1.4.11]
- PRKCI (133247413): atypical protein kinase C iota type [K06069; EC 2.7.11.13]
- SSX2IP (133244374): synovial sarcoma, X breakpoint 2 interacting protein [K06085]
- SORBS1 (133239207): sorbin and SH3 domain containing protein 1 [K06086]
- F11R (133238223): junctional adhesion molecule 1 [K06089]
- PARD6A (133230323): partitioning defective protein 6 [K06093]
- PARD6G (133237426): partitioning defective protein 6 [K06093]
- PARD6B (133259894): partitioning defective protein 6 [K06093]
- MPDZ (133252590): multiple PDZ domain protein [K06095]
- TJP2 (133252675): tight junction protein 2 [K06098]
- CASK (133243456): calcium/calmodulin-dependent serine protein kinase [K06103; EC 2.7.11.1]
- SPTAN1 (133257594): spectrin alpha, non-erythrocytic (fodrin) [K06114]
- SPTBN4 (133230599): spectrin beta, non-erythrocytic 1/4/5 [K06115]
- SPTBN5 (133256094): spectrin beta, non-erythrocytic 1/4/5 [K06115]
- SPTBN1 (133257016): spectrin beta, non-erythrocytic 1/4/5 [K06115]
- PDPK1 (133238131): 3-phosphoinositide dependent protein kinase-1 [K06276; EC 2.7.11.1]
- CD2 (133243279): T-cell surface glycoprotein CD2 [K06449]
- ITGAM (133238534): integrin alpha M [K06461]
- ITGAX (133238533): integrin alpha X [K06462]
- ITGB2 (133251210): integrin beta 2 [K06464]
- CD28 (133227568): CD28 antigen [K06470]
- ITGA4 (133257651): integrin alpha 4 [K06483]
- ITGA5 (133247262): integrin alpha 5 [K06484]
- 133250646: intercellular adhesion molecule 1 [K06490]
- NCAM2 (133252855): neural cell adhesion molecule [K06491]
- NCAM1 (133261744): neural cell adhesion molecule [K06491]
- ITGB3 (133232606): integrin beta 3 [K06493]
- NECTIN2 (133230745): poliovirus receptor-related protein 2 [K06531]
- L1CAM (133242799): L1 cell adhesion molecule [K06550]
- 133250740: C-type lectin domain family 4 member L/M [K06563]
- CD244 (133238266): natural killer cell receptor 2B4 [K06582]
- NECTIN3 (133230985): poliovirus receptor-related protein 3 [K06592]
- NECTIN4 (133238078): poliovirus receptor-related 4 [K06593]
- ABL1 (133257649): abelson tyrosine-protein kinase 1 [K06619; EC 2.7.10.2]
- JAM2 (133252488): junctional adhesion molecule 2 [K06735]
- ROBO1 (133256046): roundabout, axon guidance receptor 1 [K06753]
- NRCAM (133246064): neuronal cell adhesion molecule [K06756]
- NFASC (133227476): neurofascin [K06757]
- CNTN1 (133247521): contactin 1 [K06759]
- MPZ (133237954): myelin protein zero [K06770]
- MAG (133230481): myelin associated glycoprotein [K06771]
- CADM3 (133238759): cell adhesion molecule 3 [K06780]
- CADM4 (133230704): cell adhesion molecule 4 [K06783]
- JAM3 (133241214): junctional adhesion molecule 3 [K06785]
- IGSF5 (133250577): junctional adhesion molecule 4 [K06786]
- ESAM (133241159): endothelial cell adhesion molecule [K06787]
- CXADR (133253280): coxsackievirus and adenovirus receptor [K06788]
- CLMP (133261877): adipocyte-specific adhesion molecule [K06789]
- PLXNA2 (133228183): plexin A [K06820]
- PLXNA1 (133235614): plexin A [K06820]
- PLXNA3 (133242826): plexin A [K06820]
- PLXNA4 (133246431): plexin A [K06820]
- SLIT1 (133239233): slit 1 [K06838]
- SLIT2 (133249397): slit 2 [K06839]
- NTN1 (133232072): netrin 1 [K06843]
- FOXO1 (133258283): forkhead box protein O1 [K07201]
- PTPN11 (133228911): tyrosine-protein phosphatase non-receptor type 11 [K07293; EC 3.1.3.48]
- 133236780: tubulin beta [K07375]
- TUBB2A (133236784): tubulin beta [K07375]
- TUBB (133236932): tubulin beta [K07375]
- TUBB6 (133237671): tubulin beta [K07375]
- 133240301: tubulin beta [K07375]
- TUBB4A (133250794): tubulin beta [K07375]
- TUBB4B (133257831): tubulin beta [K07375]
- TUBB1 (133259468): tubulin beta [K07375]
- NLGN2 (133231373): neuroligin [K07378]
- NLGN4X (133242155): neuroligin [K07378]
- NLGN3 (133243196): neuroligin [K07378]
- NLGN1 (133246943): neuroligin [K07378]
- CNTNAP1 (133232470): contactin associated protein 1 [K07379]
- UNC5D (133239982): netrin receptor unc-5 [K07521]
- UNC5B (133240636): netrin receptor unc-5 [K07521]
- UNC5C (133249350): netrin receptor unc-5 [K07521]
- UNC5A (133251061): netrin receptor unc-5 [K07521]
- LRRC4C (133226983): netrin-G1 ligand [K07523]
- ARF6 (133255273): ADP-ribosylation factor 6 [K07941]
- SH2D1A (133243100): SH2 domain-containing protein 1A [K07990]
- EZR (133254237): ezrin [K08007]
- RAPGEF2 (133228659): Rap guanine nucleotide exchange factor 2 [K08018]
- RAPGEF6 (133250965): Rap guanine nucleotide exchange factor 6 [K08020]
- PTPRZ1 (133246350): receptor-type tyrosine-protein phosphatase zeta [K08114; EC 3.1.3.48]
- TRIO (133233745): triple functional domain protein [K08810; EC 2.7.11.1]
- ANK3 (133240371): ankyrin-3 [K09259]
- MYH14 (133229583): myosin heavy chain 9/10/11/14 [K10352]
- MYH10 (133232056): myosin heavy chain 9/10/11/14 [K10352]
- MYH11 (133238278): myosin heavy chain 9/10/11/14 [K10352]
- MYH9 (133247912): myosin heavy chain 9/10/11/14 [K10352]
- DYNLL1 (133228950): dynein light chain 1, cytoplasmic [K10418]
- 133242998: dynein light chain 1, cytoplasmic-like [K10418]
- 133256740: dynein light chain 1, cytoplasmic-like [K10418]
- 133259930: dynein light chain 1, cytoplasmic-like [K10418]
- MYL6B (133247713): myosin light chain 6 [K12751]
- MYL6 (133247718): myosin light chain 6 [K12751]
- ERC1 (133248325): ELKS/RAB6-interacting/CAST family member 1 [K16072]
- TIGIT (133234174): T-cell immunoreceptor with Ig and ITIM domains [K16350]
- LRRC4B (133229591): netrin-G3 ligand [K16360]
- GLDN (133254654): gliomedin [K16364]
- IQGAP1 (133234220): Ras GTPase-activating-like protein IQGAP1 [K16848]
- PRKCQ (133258978): novel protein kinase C theta type [K18052; EC 2.7.11.13]
- NPHS2 (133228043): podocin [K18268]
- ACTR3B (133246678): actin-related protein 3 [K18584]
- ACTR3 (133260979): actin-related protein 3 [K18584]
- PMP22 (133232124): peripheral myelin protein 22 [K19289]
- PRKCB (133238399): classical protein kinase C beta type [K19662; EC 2.7.11.13]
- PRKCG (133231035): classical protein kinase C gamma type [K19663; EC 2.7.11.13]
- MTSS2 (133229934): metastasis suppressor protein 1 [K20128]
- MTSS1 (133260368): metastasis suppressor protein 1 [K20128]
- DOK2 (133253323): docking protein 2 [K20234]
- GRIP2 (133235566): glutamate receptor-interacting protein [K20251]
- GRIP1 (133247586): glutamate receptor-interacting protein [K20251]
- CASKIN2 (133232876): CASK-interacting protein [K21952]
- CASKIN1 (133238110): CASK-interacting protein [K21952]
- WASL (133246366): neural Wiskott-Aldrich syndrome protein [K23612]
- SPTBN2 (133241507): spectrin beta, non-erythrocytic 2 [K23932]
- 133260583: myelin P2 protein [K24977]
- SLITRK1 (133258514): SLIT and NTRK-like protein 1 [K25832]
- SLITRK2 (133242461): SLIT and NTRK-like protein 2 [K25833]
- SLITRK3 (133247719): SLIT and NTRK-like protein 3 [K25834]
- SLITRK6 (133258515): SLIT and NTRK-like protein 6 [K25837]
- JAML (133261800): junctional adhesion molecule-like [K28137]
- PALS2 (133246247): MAGUK p55 subfamily member 6 [K28619]
